DNA replication in Paralysiella testudinis

Class: Genetic information processing. Proteins placed by automatic annotation (unreviewed entries).

Member: ribonucleoside-diphosphate reductase (EC 1.17.4.1). Genes: nrdA (JQU52_11580, A0A892ZII7)
  a 2'-deoxyribonucleoside 5'-diphosphate + [thioredoxin]-disulfide + H2O = a ribonucleoside 5'-diphosphate + [thioredoxin]-dithiol [RHEA:23252]
Other members. Genes: nrdB (JQU52_11590, A0A892ZLP4)
